Photosynthesis > photorespiration > glycolate oxidase
Solanum lycopersicum, MapMan bin assignment (MapMan store resource 539)

Identifier: 1.3.2
Parent bin: Photosynthesis > photorespiration

Genes assigned to this bin (2):
- LOC544106 (peroxisomal (S)-2-hydroxy-acid oxidase GLO1)
- GLO2 (glycolate oxidase)
